# Thiamine metabolism - Lactiplantibacillus pentosus
KEGG pathway lpg00730
Organism: Lactiplantibacillus pentosus (Prokaryotes > Bacteria > Bacilli > Lactiplantibacillus)
Genes are placed on KEGG's reference pathway by orthology. The organism may not use every step.
Class: Metabolism > Metabolism of cofactors and vitamins

Thiamine salvage pathway, HMP/HET => TMP (module M00899, complete in this genome):
(1) 5-(2-Hydroxyethyl)-4-methylthiazole => 4-Methyl-5-(2-phosphooxyethyl)thiazole. ATP + 5-(2-Hydroxyethyl)-4-methylthiazole <=> ADP + 4-Methyl-5-(2-phosphooxyethyl)thiazole (R04448, EC 2.7.1.50). Catalysed by hydroxyethylthiazole kinase: BB562_00470.
(2) New starting compound: 4-Amino-5-hydroxymethyl-2-methylpyrimidine => 4-Amino-2-methyl-5-(phosphooxymethyl)pyrimidine. ATP + 4-Amino-5-hydroxymethyl-2-methylpyrimidine <=> ADP + 4-Amino-2-methyl-5-(phosphooxymethyl)pyrimidine (R03471, EC 2.7.1.49). Catalysed by hydroxymethylpyrimidine/phosphomethylpyrimidine kinase: BB562_00475.
(3) 4-Amino-2-methyl-5-(phosphooxymethyl)pyrimidine => 4-Amino-5-hydroxymethyl-2-methylpyrimidine diphosphate. ATP + 4-Amino-2-methyl-5-(phosphooxymethyl)pyrimidine <=> ADP + 4-Amino-5-hydroxymethyl-2-methylpyrimidine diphosphate (R04509, EC 2.7.4.7). Catalysed by hydroxymethylpyrimidine/phosphomethylpyrimidine kinase: BB562_00475.
(4) 4-Amino-5-hydroxymethyl-2-methylpyrimidine diphosphate + 4-Methyl-5-(2-phosphooxyethyl)thiazole => Thiamin monophosphate. 4-Amino-5-hydroxymethyl-2-methylpyrimidine diphosphate + 4-Methyl-5-(2-phosphooxyethyl)thiazole <=> Diphosphate + Thiamin monophosphate (R03223, EC 2.5.1.3). Catalysed by thiamine-phosphate pyrophosphorylase: BB562_00480.

Further reactions:
  Adenylyl-[sulfur-carrier protein] => Thiocarboxy-[sulfur-carrier protein]. [Enzyme]-S-sulfanylcysteine + Adenylyl-[sulfur-carrier protein] + Reduced acceptor <=> AMP + Thiocarboxy-[sulfur-carrier protein] + [Enzyme]-cysteine + Acceptor (R07461, EC 2.8.1.4). Catalysed by tRNA uracil 4-sulfurtransferase: BB562_05905.
  4-Amino-5-hydroxymethyl-2-methylpyrimidine diphosphate + 2-(2-Carboxy-4-methylthiazol-5-yl)ethyl phosphate => Thiamin monophosphate. 4-Amino-5-hydroxymethyl-2-methylpyrimidine diphosphate + 2-(2-Carboxy-4-methylthiazol-5-yl)ethyl phosphate <=> Thiamin monophosphate + Diphosphate + CO2 (R10712, EC 2.5.1.3). Catalysed by thiamine-phosphate pyrophosphorylase: BB562_00480.
  Thiamine => Thiamin diphosphate. ATP + Thiamine <=> AMP + Thiamin diphosphate (R00619, EC 2.7.6.2). Catalysed by thiamine pyrophosphokinase: BB562_09315.
  Thiamin diphosphate => Thiamin triphosphate. Thiamin diphosphate + ADP <=> Thiamin triphosphate + AMP (R11319, EC 2.7.4.3). Catalysed by adenylate kinase: BB562_12000.
  D-Glyceraldehyde 3-phosphate + Pyruvate => 1-Deoxy-D-xylulose 5-phosphate. Pyruvate + D-Glyceraldehyde 3-phosphate <=> 1-Deoxy-D-xylulose 5-phosphate + CO2 (R05636, EC 2.2.1.7). Catalysed by 1-deoxy-D-xylulose-5-phosphate synthase: BB562_04625.
  [Enzyme]-cysteine + L-Cysteine => [Enzyme]-S-sulfanylcysteine. [Enzyme]-cysteine + L-Cysteine <=> [Enzyme]-S-sulfanylcysteine + L-Alanine (R07460, EC 2.8.1.7). Catalysed by cysteine desulfurase: BB562_05900, BB562_06685.

Other genes on the map:
  BB562_09055: ribosome small subunit-dependent GTPase
  BB562_09325: ribosome small subunit-dependent GTPase

Modules complete in this genome:
  Thiamine salvage pathway, HMP/HET => TMP (M00899)
